L-methionine biosynthesis via de novo pathway in Companilactobacillus suantsaicola

Class: Amino-acid biosynthesis. Proteins placed by automatic annotation (unreviewed entries).

Sub-pathway: L-homoserine from L-aspartate
Step 1 of 3: aspartate kinase (EC 2.7.2.4). Genes: EGT49_12060 (A0A4Z0JHA0)
  L-aspartate + ATP = 4-phospho-L-aspartate + ADP [RHEA:23776]
Step 2 of 3: aspartate-semialdehyde dehydrogenase (EC 1.2.1.11). Genes: asd (EGT49_12095, A0A4Z0JGJ6)
  L-aspartate 4-semialdehyde + phosphate + NADP(+) = 4-phospho-L-aspartate + NADPH + H(+) [RHEA:24284]
